Organism: Aquamicrobium aerolatum DSM 21857. Proteins placed by automatic annotation (unreviewed entries).

Sub-pathway: L-cysteine from L-serine
Step 1 of 2: serine O-acetyltransferase (EC 2.3.1.30). Genes: SAMN03080618_01187 (A0A1I3KH38)
  L-serine + acetyl-CoA = O-acetyl-L-serine + CoA [RHEA:24560]

Pathway: L-cysteine biosynthesis (amino-acid biosynthesis) in Aquamicrobium aerolatum DSM 21857.
